XMP biosynthesis via de novo pathway in Caballeronia fortuita

Class: Purine metabolism. Proteins placed by automatic annotation (unreviewed entries).

Sub-pathway: XMP from IMP
Step 1 of 1: IMP dehydrogenase (EC 1.1.1.205). Genes: guaB (AWB77_02335, A0A158B1A5)
  IMP + NAD(+) + H2O = XMP + NADH + H(+) [RHEA:11708]
